Protein biosynthesis > organelle machinery > mitochondrial ribosome > large ribosomal subunit proteome > component mtRPL3
Spirodela polyrhiza, MapMan bin assignment (PLAZA 5.0)

Identifier: 17.7.1.1.4
Parent bin: Protein biosynthesis > organelle machinery > mitochondrial ribosome > large ribosomal subunit proteome

Genes assigned to this bin (1):
- Spipo27G0015000
